Target: Rasa1
Organism: Mus musculus (translated from human by orthology)
Identifier: E9PYG6

Regulation collected from pathway and interaction resources:
Pdgfrb (Platelet-derived growth factor receptor beta) activates Rasa1 [BioGRID, DIP, HINT, HPRD, IntAct, Li2012, PhosphoPoint, PhosphoSite, SIGNOR, SPIKE, SignaLink3, Wang, phosphoELM; PMID 11896619, 7486683, 1314164, 1375321, 1385407, 2157284, 8344248, 8382774, 10697503, 1850098, 16713569, 23331499]
Egfr (Epidermal growth factor receptor) activates Rasa1 [CancerCellMap, Cui2007, DOMINO, HINT, HPRD, HPRD-phos, Li2012, Lit-BM-17, NetPath, NetworKIN, PhosphoPoint, PhosphoSite, SIGNOR, SPIKE, Sparser, Wang, iPTMnet, phosphoELM; PMID 1633149, 1850098, 16273093, 1385407, 2176151, 22973453, 8647858, 17570479, 7991458]
Hras (GTPase HRas) activates or inhibits Rasa1 [Adhesome, BioGRID, HINT, HPRD, Lit-BM-17, SPIKE, Wang; PMID 10592173, 11389730, 1904555, 7628625, 9219684, 26721396, 2833817, 8663024, 16713569]
Arhgap35 (Rho GTPase-activating protein 35) acts on Rasa1 [Adhesome, BioGRID, HINT, Li2012, Wang; PMID 10713673, 9034330, 31891593, 32540970, 35271311, 36417908]
Dok1 (Docking protein 1) activates Rasa1 [BioGRID, CancerCellMap, Cui2007, HINT, HPRD, Li2012, NetPath, SPIKE, Wang; PMID 10799545, 11071635, 10688886, 10822173, 9008161, 10640270]
Casp3 (Caspase-3) acts on Rasa1 [ACSN, HPRD; PMID 16455648, 17613518, 19900451, 9390557, 10200531]
Ptk2b (Protein-tyrosine kinase 2-beta) acts on Rasa1 [Adhesome, HPRD, PhosphoPoint, SPIKE, Wang; PMID 10708762, 10713673, 8798684, 16713569]
Spry1 (Protein sprouty homolog 1) activates Rasa1 [ACSN, Wang; PMID 11447289, 11997436, 15173823, 17496910]
Spry2 (Protein sprouty homolog 2) activates Rasa1 [ACSN, Wang; PMID 11447289, 11997436, 15173823, 17496910]
Src (Proto-oncogene tyrosine-protein kinase Src) activates (majority of sources) or inhibits Rasa1 [Adhesome, BioGRID, HPRD, PhosphoPoint, SIGNOR, SPIKE, SignaLink3, Wang; PMID 11389730, 1717825, 16713569, 23331499]
Ephb2 (Ephrin type-B receptor 2) activates Rasa1 [HINT, HPRD, Li2012, PhosphoPoint, SIGNOR, SignaLink3, Wang; PMID 10644995, 9233798, 23331499]
Erbb2 (Receptor tyrosine-protein kinase erbB-2) activates Rasa1 [Cui2007, DOMINO, HINT, Lit-BM-17, PhosphoPoint, SPIKE, Wang; PMID 16273093, 22973453, 24412244]
Igf1r activates Rasa1 [HPRD, PhosphoPoint, SignaLink3, Wang; PMID 7642582, 18988627, 23331499]
Lck (Proto-oncogene tyrosine-protein kinase LCK) activates Rasa1 [HPRD, HPRD-phos, PhosphoPoint, PhosphoSite, SignaLink3, Wang, iPTMnet, phosphoELM; PMID 1850098, 11389730, 23331499]
Abl1 (Tyrosine-protein kinase ABL1) acts on Rasa1 [Adhesome, HPRD, PhosphoPoint, Wang; PMID 1383690, 8195713]
Ephb3 (Ephrin type-B receptor 3) activates Rasa1 [HPRD, Li2012, PhosphoPoint, SignaLink3, Wang; PMID 9674711, 23331499]
Erbb3 (Receptor tyrosine-protein kinase erbB-3) acts on Rasa1 [DOMINO, HINT, PhosphoPoint, SPIKE; PMID 16273093, 22973453]
Erbb4 (Receptor tyrosine-protein kinase erbB-4) acts on Rasa1 [DOMINO, HINT, PhosphoPoint, SPIKE; PMID 16273093, 22973453]
Fes (Tyrosine-protein kinase Fes/Fps) acts on Rasa1 [HPRD, PhosphoPoint, SPIKE; PMID 7691175, 16189514]
Grb2 (Growth factor receptor-bound protein 2) acts on Rasa1 [Adhesome, HPRD, Li2012, SPIKE, Wang; PMID 12441060, 16713569]
Hck (Tyrosine-protein kinase HCK) acts on Rasa1 [HPRD, PhosphoPoint, SPIKE; PMID 7782336, 16189514]
Insr (Insulin receptor) activates Rasa1 [Adhesome, HPRD, PhosphoPoint, Wang; PMID 1331107, 9593725]
Rack1 (Small ribosomal subunit protein RACK1) activates Rasa1 [Adhesome, HPRD, SPIKE, Wang; PMID 11350068, 16189514]
Socs3 (Suppressor of cytokine signaling 3) activates Rasa1 [CancerCellMap, Cui2007, HPRD, Li2012, NetPath, SignaLink3, Wang; PMID 11331873, 23331499]
Zap70 (Tyrosine-protein kinase ZAP-70) acts on Rasa1 [HPRD, NetPath, PhosphoPoint, SPIKE, Wang; PMID 7760813, 16189514]
Alk (ALK tyrosine kinase receptor) acts on Rasa1 [PhosphoPoint, SPIKE; PMID 16713569]
Aurkb (Aurora kinase B) acts on Rasa1 [HPRD, PhosphoPoint; PMID 11976319]
Bcr (Breakpoint cluster region protein) activates Rasa1 [HPRD, PhosphoPoint, Wang; PMID 1383690]
Cd5 (T-cell surface glycoprotein CD5) acts on Rasa1 [HPRD, Li2012, Wang; PMID 9603468]
Csf1r (Macrophage colony-stimulating factor 1 receptor) acts on Rasa1 [HPRD, PhosphoPoint, PhosphoSite, phosphoELM; PMID 2172781]
Csk (Tyrosine-protein kinase CSK) acts on Rasa1 [Adhesome, HPRD, PhosphoPoint, Wang; PMID 7544435]
Epha2 (Ephrin type-A receptor 2) activates Rasa1 [HPRD, KEGG, PhosphoPoint; PMID 16051609]
Kdr (Vascular endothelial growth factor receptor 2) acts on Rasa1 [HPRD, PhosphoPoint; PMID 10319320]
Kit (Mast/stem cell growth factor receptor Kit) acts on Rasa1 [CancerCellMap, Cui2007, HPRD, NetPath, PhosphoPoint, PhosphoSite, SPIKE, Wang, phosphoELM; PMID 11071635]
Lyn (Tyrosine-protein kinase Lyn) acts on Rasa1 [Adhesome, HPRD, NetPath, PhosphoPoint, SPIKE, Wang; PMID 8395016]
Map4k4 acts on Rasa1 [HPRD, PhosphoPoint; PMID 10669731]
Ntrk1 (High affinity nerve growth factor receptor) activates Rasa1 [HPRD, PhosphoPoint, Wang; PMID 8384556]
Pdgfra (Platelet-derived growth factor receptor alpha) activates Rasa1 [HPRD, PhosphoPoint, PhosphoSite, Wang, phosphoELM; PMID 1850098]
Syk (Tyrosine-protein kinase SYK) acts on Rasa1 [Adhesome, HPRD, Li2012, PhosphoPoint; PMID 9218456]
Yes1 (Tyrosine-protein kinase Yes) acts on Rasa1 [BioGRID, HPRD, PhosphoPoint; PMID 1544885]
Signalling regulators without a cited paper, each activates Rasa1: A0A0R4J0A4, Angpt1, Bdnf, Cd79a, Cd79b, Dusp1, Egf, Nf1, Ngf, Ntf3, Ntf4, Ntrk2, Ntrk3, Pdgfa, Pdgfb, Pdgfd, Sdc2, Sipa1, Spry4, Tek, Vegfb [Wang]; Efnb2, Gab2, Gna12 [Cui2007, Wang]; Elk3, Ephb1 [KEGG]
Signalling regulators without a cited paper, each acts on Rasa1: Flt3 [HPRD, PhosphoSite, phosphoELM]
Ar (Androgen receptor) regulates transcription of Rasa1 [HTRIdb; PMID 20610535]
Foxp3 (Forkhead box protein P3) regulates transcription of Rasa1 [HTRIdb; PMID 20554955]
Phosphorylation at Tyr451 by Egfr [HPRD, KEA, Li2012, PhosphoSite, SIGNOR, Sparser, phosphoELM; PMID 1850098, 17570479, 7991458]; Lck [HPRD, KEA, PhosphoSite, phosphoELM; PMID 1850098]; Pdgfrb [HPRD, KEA, Li2012, PhosphoSite, phosphoELM; PMID 1850098]; Pdgfra [HPRD, KEA, PhosphoSite, phosphoELM; PMID 1850098]; Csf1r [HPRD, PhosphoSite, phosphoELM]; Flt3 [HPRD, PhosphoSite, phosphoELM]; Kit [HPRD, PhosphoSite, phosphoELM]
Binding partners, no direction known: Anxa6 [HPRD, Lit-BM-17, SPIKE; PMID 10571081, 8798684, 16189514]; Arhgap1 [HPRD, SPIKE; PMID 9034330, 16189514]; Arhgap5 [Adhesome, HPRD; PMID 10713673, 8537347]; Cav1 [Adhesome, DIP, HINT; PMID 15504032, 20808760]; Dlc1 [Adhesome, DOMINO, HINT, IntAct, Lit-BM-17; PMID 19151751, 24412244]; Dnaja3 [HPRD, SPIKE; PMID 11116152, 16713569]; Dok2 [HPRD, NetPath, SPIKE, Wang; PMID 10428862, 10508618, 10799545, 9697832, 16189514]; Fyn [Adhesome, SPIKE; PMID 10708762, 8395016, 16713569]; Gab1 [Adhesome, HINT, Lit-BM-17, Wang; PMID 15574420, 24728074]; Khdrbs1 [Cui2007, HINT, HPRD, SPIKE, Wang; PMID 11604231, 1385407, 1545818, 7537265, 16713569]; Nck1 [HPRD, IntAct, Lit-BM-17, SPIKE, Wang; PMID 10508618, 21664272, 9233798, 16189514]; Pde6d [HPRD, SPIKE; PMID 11786539, 16189514]; Pik3r1 [HPRD, SPIKE; PMID 1336372, 16713569]; Rasa1 [HINT, HPRD, NetPath; PMID 11976319, 17188236, 31891593, 32540970, 36417908, 11071635, 9079622]; Tsc1 [InnateDB, SPIKE; PMID 17355907]